Multi-process regulation > pyrophosphate homeostasis > cytosolic pyrophosphatase
Ceratophyllum demersum, MapMan bin assignment (PLAZA 5.0)

Identifier: 27.6.1
Parent bin: Multi-process regulation > pyrophosphate homeostasis

Genes assigned to this bin (3):
- CDE04G3648
- CDE02G2456
- CDE04G0564
